Pathway: Chloroalkane and chloroalkene degradation - Sphaerotilus microaerophilus
KEGG pathway smio00625
Organism: Sphaerotilus microaerophilus (Prokaryotes > Bacteria > Betaproteobacteria > Sphaerotilus)
Derived from the reference map by orthology, which does not show that the pathway is active here.
Class: Metabolism > Xenobiotics biodegradation and metabolism

[Reactions]
- 2-Chloroethanol => Chloroacetaldehyde. 2-Chloroethanol + 2 Ferricytochrome c <=> Chloroacetaldehyde + 2 Ferrocytochrome c + 2 H+ (R05285, EC 1.1.2.8). Catalysed by alcohol dehydrogenase (cytochrome c): CATMQ487_22590.
- Chloroacetaldehyde => Chloroacetic acid. Chloroacetaldehyde + NAD+ + H2O <=> Chloroacetic acid + NADH + H+ (R05286, EC 1.2.1.3). Catalysed by aldehyde dehydrogenase (NAD+): CATMQ487_43390.
- Chloroacetic acid => Glycolate. Chloroacetic acid + H2O <=> Glycolate + Hydrochloric acid (R05287, EC 3.8.1.2). Catalysed by 2-haloacid dehalogenase: dheII (CATMQ487_03690).
- trans-3-Chloro-2-propene-1-ol => trans-3-Chloroallyl aldehyde. trans-3-Chloro-2-propene-1-ol + NAD+ <=> trans-3-Chloroallyl aldehyde + NADH + H+ (R05233, EC 1.1.1.1). Catalysed by S-(hydroxymethyl)glutathione dehydrogenase / alcohol dehydrogenase: adhC1 (CATMQ487_04710); alcohol dehydrogenase, propanol-preferring: CATMQ487_06250.
- trans-3-Chloroallyl aldehyde => trans-3-Chloroacrylic acid. trans-3-Chloroallyl aldehyde + H2O <=> trans-3-Chloroacrylic acid + 2 H+ (R05237, EC 1.2.1.3). Catalysed by aldehyde dehydrogenase (NAD+): CATMQ487_43390.
- cis-3-Chloro-2-propene-1-ol => cis-3-Chloroallyl aldehyde. cis-3-Chloro-2-propene-1-ol + NAD+ <=> cis-3-Chloroallyl aldehyde + NADH + H+ (R05234, EC 1.1.1.1). Catalysed by S-(hydroxymethyl)glutathione dehydrogenase / alcohol dehydrogenase: adhC1; alcohol dehydrogenase, propanol-preferring: CATMQ487_06250.
- cis-3-Chloroallyl aldehyde => cis-3-Chloroacrylic acid. cis-3-Chloroallyl aldehyde + H2O <=> cis-3-Chloroacrylic acid + 2 H+ (R05238, EC 1.2.1.3). Catalysed by aldehyde dehydrogenase (NAD+): CATMQ487_43390.
